A KEGG organism pathway
Organism: Nocardioides coralli (Prokaryotes > Bacteria > Actinomycetota > Nocardioides)
The steps and any description are KEGG's general ones. This genome's genes are matched to them by orthology.

Genes
  rnc (K6T13_11795): ribonuclease III [K03685; EC 3.1.26.3]
  orn (K6T13_12720): oligoribonuclease [K13288; EC 3.1.-.-]
  K6T13_11480: serine/threonine protein kinase [K07178; EC 2.7.11.1]

Name of this pathway: Ribosome biogenesis in eukaryotes - Nocardioides coralli
KEGG pathway ncq03008
Class: Genetic Information Processing > Translation
